# Cysteine and methionine metabolism - Bubalus bubalis (water buffalo)
KEGG pathway bbub00270
Organism: Bubalus bubalis (water buffalo) (Eukaryotes > Animals > Mammals > Artiodactyla)
Derived from the reference map by orthology, which does not show that the pathway is active here.
Class: Metabolism > Amino acid metabolism

Cysteine and methionine are sulfur-containing amino acids. Cysteine is synthesized from serine through different pathways in different organism groups. In bacteria and plants, cysteine is converted from serine (via acetylserine) by transfer of hydrogen sulfide. In animals, methionine-derived homocysteine is used as sulfur source and its condensation product with serine (cystathionine) is converted to cysteine. Cysteine is metabolized to pyruvate in multiple routes. Methionine is an essential amino acid, which animals cannot synthesize. In bacteria and plants, methionine is synthesized from aspartate. S-Adenosylmethionine (SAM), synthesized from methionine and ATP, is a methyl group donor in many important transfer reactions including DNA methylation for regulation of gene expression. SAM may also be used to regenerate methionine in the methionine salvage pathway.

Methionine salvage pathway (module M00034, complete in this genome):
Step 1: L-Methionine => S-Adenosyl-L-methionine. Orthophosphate + Diphosphate + S-Adenosyl-L-methionine <=> ATP + L-Methionine + H2O (R00177, EC 2.5.1.6). Catalysed by S-adenosylmethionine synthetase: MAT2A (102392679), MAT2B (102403811), MAT1A (102414032).
Step 2: S-Adenosyl-L-methionine => S-Adenosylmethioninamine. S-Adenosyl-L-methionine + H+ <=> S-Adenosylmethioninamine + CO2 (R00178, EC 4.1.1.50). Catalysed by S-adenosylmethionine decarboxylase: AMD1 (102392273), 102415885.
Step 3: S-Adenosylmethioninamine => 5'-Methylthioadenosine. S-Adenosylmethioninamine + Putrescine <=> 5'-Methylthioadenosine + Spermidine (R01920, EC 2.5.1.16). Catalysed by spermidine synthase: SRM (102416324).
Step 4: 5'-Methylthioadenosine => 5-Methylthio-D-ribose. Reaction R01401. No gene is listed for this step.
Step 5: 5-Methylthio-D-ribose => S-Methyl-5-thio-D-ribose 1-phosphate. Reaction R04143. No gene is listed for this step.
  Alternative to steps 4-5: 5'-Methylthioadenosine => S-Methyl-5-thio-D-ribose 1-phosphate. 5'-Methylthioadenosine + Orthophosphate <=> Adenine + S-Methyl-5-thio-D-ribose 1-phosphate (R01402, EC 2.4.2.28). Catalysed by 5'-methylthioadenosine phosphorylase: MTAP (102405993); purine-nucleoside/S-methyl-5'-thioadenosine phosphorylase / adenosine deaminase: LACC1 (102392932).
Step 6: S-Methyl-5-thio-D-ribose 1-phosphate <=> S-Methyl-5-thio-D-ribulose 1-phosphate (R04420, EC 5.3.1.23). Catalysed by methylthioribose-1-phosphate isomerase: MRI1 (102405848).
Step 7: S-Methyl-5-thio-D-ribulose 1-phosphate => 2,3-Diketo-5-methylthiopentyl-1-phosphate. S-Methyl-5-thio-D-ribulose 1-phosphate <=> 2,3-Diketo-5-methylthiopentyl-1-phosphate + H2O (R07392, EC 4.2.1.109). Catalysed by methylthioribulose-1-phosphate dehydratase: APIP (102407564).
Step 8: 2,3-Diketo-5-methylthiopentyl-1-phosphate => 2-Hydroxy-3-keto-5-methylthiopentenyl-1-phosphate. Reaction R07393. No gene is listed for this step.
Step 9: 2-Hydroxy-3-keto-5-methylthiopentenyl-1-phosphate => 1,2-Dihydroxy-5-(methylthio)pent-1-en-3-one. Reaction R07394. No gene is listed for this step.
  Alternative to steps 8-9: 2,3-Diketo-5-methylthiopentyl-1-phosphate => 1,2-Dihydroxy-5-(methylthio)pent-1-en-3-one. 2,3-Diketo-5-methylthiopentyl-1-phosphate + H2O <=> 1,2-Dihydroxy-5-(methylthio)pent-1-en-3-one + Orthophosphate (R07395, EC 3.1.3.77). Catalysed by enolase-phosphatase E1: ENOPH1 (102399199).
Step 10: 1,2-Dihydroxy-5-(methylthio)pent-1-en-3-one => 4-Methylthio-2-oxobutanoic acid. 1,2-Dihydroxy-5-(methylthio)pent-1-en-3-one + Oxygen <=> 4-Methylthio-2-oxobutanoic acid + Formate (R07364, EC 1.13.11.54). Catalysed by 1,2-dihydroxy-3-keto-5-methylthiopentene dioxygenase: ADI1 (102406448).
Step 11: 4-Methylthio-2-oxobutanoic acid => L-Methionine. 4-Methylthio-2-oxobutanoic acid + L-Glutamate <=> L-Methionine + 2-Oxoglutarate (R07396, EC 2.6.1.5). Catalysed by tyrosine aminotransferase: TAT (102410958).

Methionine degradation (module M00035, complete in this genome):
Step 1: L-Methionine => S-Adenosyl-L-methionine. Reaction R00177 (MAT2A, MAT2B, MAT1A), as in step 1 of module M00034.
Step 2: S-Adenosyl-L-methionine => S-Adenosyl-L-homocysteine. S-Adenosyl-L-methionine + DNA cytosine <=> S-Adenosyl-L-homocysteine + 5-Methylcytosine in DNA (R04858, EC 2.1.1.37). Catalysed by DNA (cytosine-5)-methyltransferase 1: DNMT1 (102411201); DNA (cytosine-5)-methyltransferase 3: DNMT3A (102411368); DNA (cytosine-5)-methyltransferase 3B: DNMT3B (102405870).
Step 3: S-Adenosyl-L-homocysteine => L-Homocysteine. S-Adenosyl-L-homocysteine + H2O <=> Adenosine + L-Homocysteine (R00192, EC 3.13.2.1). Catalysed by adenosylhomocysteinase: AHCY (102390596), AHCYL1 (102394489), AHCYL2 (102401217).
Step 4: L-Serine + L-Homocysteine => L-Cystathionine. L-Serine + L-Homocysteine <=> L-Cystathionine + H2O (R01290, EC 4.2.1.22). Catalysed by cystathionine beta-synthase: CBS (102391003).

Further reactions:
  L-Cystathionine => L-Homocysteine. L-Cystathionine + H2O <=> L-Homocysteine + Ammonia + Pyruvate (R01286, EC 4.4.1.13). Catalysed by kynurenine---oxoglutarate transaminase / cysteine-S-conjugate beta-lyase / glutamine---phenylpyruvate transaminase: KYAT3 (102391958), KYAT1 (102400140).
  L-Homocysteine => L-Methionine. 5-Methyltetrahydrofolate + L-Homocysteine <=> Tetrahydrofolate + L-Methionine (R00946, EC 2.1.1.13). Catalysed by 5-methyltetrahydrofolate--homocysteine methyltransferase: MTR (102408602).
  L-Cystathionine <=> L-Cysteine. L-Cystathionine + H2O <=> L-Cysteine + Ammonia + 2-Oxobutanoate (R01001, EC 4.4.1.1). Catalysed by cystathionine gamma-lyase: CTH (102397937).
  4-Methylthio-2-oxobutanoic acid => L-Methionine. L-Methionine + H2O + Oxygen <=> 4-Methylthio-2-oxobutanoic acid + Ammonia + Hydrogen peroxide (R00648, EC 1.4.3.2). Catalysed by L-amino-acid oxidase: 102390358, IL4I1 (102390534).
  S-Adenosyl-L-methionine => S-Adenosyl-L-homocysteine. S-Adenosyl-L-methionine + Glycine <=> S-Adenosyl-L-homocysteine + Sarcosine (R00367, EC 2.1.1.20). Catalysed by glycine N-methyltransferase: GNMT (102395585).
  S-Adenosylmethioninamine => 5'-Methylthioadenosine. S-Adenosylmethioninamine + Spermidine <=> 5'-Methylthioadenosine + Spermine (R02869, EC 2.5.1.22). Catalysed by spermine synthase: SMS (102399518).
  1,2-Dihydroxy-5-(methylthio)pent-1-en-3-one => 3-(Methylthio)propanoate. 1,2-Dihydroxy-5-(methylthio)pent-1-en-3-one + Oxygen <=> 3-(Methylthio)propanoate + Formate + CO (R07363, EC 1.13.11.53). Catalysed by 1,2-dihydroxy-3-keto-5-methylthiopentene dioxygenase: ADI1.
  L-Homocysteine => L-Methionine. Betaine + L-Homocysteine <=> N,N-Dimethylglycine + L-Methionine (R02821, EC 2.1.1.5). Catalysed by betaine-homocysteine S-methyltransferase: 102394345.
  L-Homocysteine => L-Methionine. S-Methyl-L-methionine + L-Homocysteine <=> 2 L-Methionine (R11063, EC 2.1.1.10). Catalysed by homocysteine S-methyltransferase: BHMT2 (102394017).
  2-Oxobutanoate <=> (S)-2-Aminobutanoate. (S)-2-Aminobutanoate + 2-Oxoglutarate <=> 2-Oxobutanoate + L-Glutamate (R10991, EC 2.6.1.42). Catalysed by branched-chain amino acid aminotransferase: BCAT1 (102394814), BCAT2 (102397375).
  (S)-2-Aminobutanoate => gamma-L-Glutamyl-L-2-aminobutyrate. ATP + L-Glutamate + (S)-2-Aminobutanoate <=> ADP + Orthophosphate + gamma-L-Glutamyl-L-2-aminobutyrate (R10993, EC 6.3.2.2). Catalysed by glutamate---cysteine ligase catalytic subunit: GCLC (102416069); glutamate---cysteine ligase regulatory subunit: GCLM (102413582).
  gamma-L-Glutamyl-L-2-aminobutyrate => Ophthalmate. ATP + gamma-L-Glutamyl-L-2-aminobutyrate + Glycine <=> ADP + Orthophosphate + Ophthalmate (R10994, EC 6.3.2.3). Catalysed by glutathione synthase: GSS (102395689).
  2-Oxobutanoate <=> (S)-2-Aminobutanoate. L-Alanine + 2-Oxobutanoate <=> Pyruvate + (S)-2-Aminobutanoate (R10992, EC 2.6.1.44). Catalysed by alanine-glyoxylate transaminase / (R)-3-amino-2-methylpropionate-pyruvate transaminase: AGXT2 (102415414).
  L-Cysteine <=> Pyruvate. L-Cysteine + H2O <=> Hydrogen sulfide + Pyruvate + Ammonia (R00782, EC 4.4.1.1, 4.4.1.13). Catalysed by kynurenine---oxoglutarate transaminase / cysteine-S-conjugate beta-lyase / glutamine---phenylpyruvate transaminase: KYAT3, KYAT1; cystathionine gamma-lyase: CTH.
  L-Cysteine => 3-Sulfino-L-alanine. L-Cysteine + Oxygen <=> 3-Sulfino-L-alanine (R00893, EC 1.13.11.20). Catalysed by cysteine dioxygenase: CDO1 (102406101).
  3-Sulfino-L-alanine => 3-Sulfinylpyruvate. 3-Sulfino-L-alanine + 2-Oxoglutarate <=> 3-Sulfinylpyruvate + L-Glutamate (R02619, EC 2.6.1.1). Catalysed by aspartate aminotransferase, cytoplasmic: GOT1 (102403169), GOT1L1 (102410683); aspartate aminotransferase, mitochondrial: GOT2 (102398657).
  Mercaptopyruvate => 3-Mercaptolactate. 3-Mercaptolactate + NAD+ <=> Mercaptopyruvate + NADH + H+ (R03104, EC 1.1.1.27). Catalysed by L-lactate dehydrogenase: LDHAL6B (102394229), 102397871, LDHB (102408470), 102412044, 102412587.
  Mercaptopyruvate => Pyruvate. Mercaptopyruvate + Thioredoxin <=> Hydrogen sulfide + Pyruvate + Thioredoxin disulfide (R03105, EC 2.8.1.2). Catalysed by thiosulfate/3-mercaptopyruvate sulfurtransferase: MPST (102415676), TST (102416661).
  L-Cysteine <=> Mercaptopyruvate. L-Cysteine + 2-Oxoglutarate <=> Mercaptopyruvate + Glutamate (R00896, EC 2.6.1.1). Catalysed by aspartate aminotransferase, cytoplasmic: GOT1, GOT1L1; aspartate aminotransferase, mitochondrial: GOT2.
  L-Cysteate <=> 3-Sulfopyruvate. L-Cysteate + 2-Oxoglutarate <=> 3-Sulfopyruvate + L-Glutamate (R02433, EC 2.6.1.1). Catalysed by aspartate aminotransferase, cytoplasmic: GOT1, GOT1L1; aspartate aminotransferase, mitochondrial: GOT2.
  L-Cystine => Thiocysteine. L-Cystine + H2O <=> Pyruvate + Ammonia + Thiocysteine (R02408, EC 4.4.1.1, 4.4.1.13). Catalysed by kynurenine---oxoglutarate transaminase / cysteine-S-conjugate beta-lyase / glutamine---phenylpyruvate transaminase: KYAT3, KYAT1; cystathionine gamma-lyase: CTH.
  L-Serine => Dehydroalanine. L-Serine <=> Dehydroalanine + H2O (R00590, EC 4.3.1.17). Catalysed by L-serine/L-threonine ammonia-lyase: SDS (102414659), SDSL (102414994).
  O-Phospho-L-serine <=> 3-Phosphonooxypyruvate. O-Phospho-L-serine + 2-Oxoglutarate <=> 3-Phosphonooxypyruvate + L-Glutamate (R04173, EC 2.6.1.52). Catalysed by phosphoserine aminotransferase: PSAT1 (102410803).
  3-Phosphonooxypyruvate <=> 3-Phospho-D-glycerate. 3-Phospho-D-glycerate + NAD+ <=> 3-Phosphonooxypyruvate + NADH + H+ (R01513, EC 1.1.1.95). Catalysed by D-3-phosphoglycerate dehydrogenase / 2-oxoglutarate reductase: PHGDH (102412114).
  (2R)-3-Sulfolactate <=> 3-Sulfopyruvate. (2R)-3-Sulfolactate + NAD+ <=> 3-Sulfopyruvate + NADH + H+ (R07136, EC 1.1.1.37). Catalysed by malate dehydrogenase: MDH1 (102388969); malate dehydrogenase: MDH2 (102404946).

Compounds on the reference map, across all species:
S-Adenosyl-L-methionine; S-Adenosyl-L-homocysteine; Pyruvate; L-Alanine; L-Aspartate; Glutathione; Sulfate; L-Serine; L-Methionine; Sulfite; L-Cysteine; 2-Oxobutanoate; L-Homocysteine; 5'-Methylthioadenosine; 3-Phospho-D-glycerate; L-Homoserine; Hydrogen sulfide; Methanethiol; L-Aspartate 4-semialdehyde; L-Cystine; L-Cysteate; 3-Sulfino-L-alanine; D-Cysteine; Mercaptopyruvate; O-Acetyl-L-serine; O-Phospho-L-serine; O-Acetyl-L-homoserine; O-Phospho-L-homoserine; O-Succinyl-L-homoserine; S-Adenosylmethioninamine; 4-Methylthio-2-oxobutanoic acid; 1-Aminocyclopropane-1-carboxylate; L-Homocystine; Thiocysteine; Dehydroalanine; L-Cystathionine; (S)-2-Aminobutanoate; L-Methionine S-oxide; 4-Phospho-L-aspartate; 5-Methylthio-D-ribose; N-Formylmethionine; 3-Phosphonooxypyruvate; S-Inosyl-L-homocysteine; S-Ribosyl-L-homocysteine; S-Methyl-5-thio-D-ribose 1-phosphate; S-Methyl-5-thio-D-ribulose 1-phosphate; Nicotianamine; Aminoacyl-L-methionine; S-Glutathionyl-L-cysteine; 3-Sulfinylpyruvate; 3-Sulfopyruvate; 3-Mercaptolactate; S-Sulfo-L-cysteine; Ethylene; 3-(Methylthio)propanoate; Sulfur dioxide; 1-Deoxy-D-xylulose 5-phosphate; HSO3-; (S)-3-Sulfolactate; (2R)-3-Sulfolactate; 1,2-Dihydroxy-5-(methylthio)pent-1-en-3-one; 2,3-Diketo-5-methylthiopentyl-1-phosphate; 2-Hydroxy-3-keto-5-methylthiopentenyl-1-phosphate; N-Acyl-L-homoserine lactone; 5'-S-Methyl-5'-thioinosine; gamma-L-Glutamyl-L-2-aminobutyrate; Ophthalmate; S-Methyl-1-thio-D-xylulose 5-phosphate

Modules complete in this genome:
  Methionine degradation (M00035)
  Methionine salvage pathway (M00034)
  Cysteine biosynthesis, homocysteine + serine => cysteine (M00338)

Related pathways:
  Glycolysis / Gluconeogenesis; Alanine, aspartate and glutamate metabolism; Glycine, serine and threonine metabolism; Valine, leucine and isoleucine biosynthesis; Taurine and hypotaurine metabolism; Glutathione metabolism; Pyruvate metabolism; Propanoate metabolism; Pantothenate and CoA biosynthesis; Terpenoid backbone biosynthesis; Sulfur metabolism
